Polyketide sugar unit biosynthesis - Flavobacterium flavipigmentatum
KEGG pathway ffv00523
Organism: Flavobacterium flavipigmentatum (Prokaryotes > Bacteria > Bacteroidota > Flavobacterium)
Derived from the reference map by orthology, which does not show that the pathway is active here.
Class: Metabolism > Metabolism of terpenoids and polyketides

## dTDP-L-Rha biosynthesis, Glc-1P => dTDP-L-Rha (module M00793, complete in this genome)
1) D-Glucose 1-phosphate => dTDP-glucose. dTTP + D-Glucose 1-phosphate <=> Diphosphate + dTDP-glucose (R02328, EC 2.7.7.24). Catalysed by glucose-1-phosphate thymidylyltransferase: rfbA (LNP22_01910), LNP22_05440, LNP22_11110.
2) dTDP-glucose => dTDP-4-oxo-6-deoxy-D-glucose. dTDP-glucose <=> dTDP-4-oxo-6-deoxy-D-glucose + H2O (R06513, EC 4.2.1.46). Catalysed by dTDP-glucose 4,6-dehydratase: rfbB (LNP22_02040), LNP22_05270.
3) dTDP-4-oxo-6-deoxy-D-glucose <=> dTDP-4-dehydro-beta-L-rhamnose (R06514, EC 5.1.3.13). Catalysed by dTDP-4-dehydrorhamnose 3,5-epimerase: rfbC (LNP22_01920).
4) dTDP-4-dehydro-beta-L-rhamnose => dTDP-L-rhamnose. dTDP-L-rhamnose + NADP+ <=> dTDP-4-dehydro-beta-L-rhamnose + NADPH + H+ (R02777, EC 1.1.1.133). Catalysed by dTDP-4-dehydrorhamnose reductase: rfbD (LNP22_01915).

## Modules complete in this genome
* dTDP-L-Rha biosynthesis, Glc-1P => dTDP-L-Rha (M00793)
